C4 photosynthetic carbon assimilation cycle, PEPCK type

Organism: Dianthus caryophyllus
Source: CarnationCyc enzyme list, placed on PMN pathways by enzyme name (computationally predicted pathway/genome database)

Identifier: PWY-7117
Synonyms: C4 photosynthesis, PEPCK type
Pathway class: Photosynthesis
Expected taxonomic range: Magnoliopsida; Poaceae
Expected taxonomic range: Poaceae
References: PMID 17337522, 8215437, 20188622

Summary (from the reference record of this pathway):
RUBISCO (ribulose bisphosphate carboxylase/oxygenase) has both carboxylase (photosynthetic CO2 fixation) and oxygenase (photorespiration) activities. The carboxylase activity requires high CO2/O2 ratio to fix CO2, whereas the oxygenase activity acts at a decreased CO2/O2 ratio. At the time when RUBISCO first evolved, atmospheric CO2 concentration was very high and favored its carboxylase activity. However, later in evolution, atmospheric O2 began to rise and RUBISCO's oxygenase activity increased while carboxylase activity decreased. At current CO2 levels, photorespiration can reduce photosynthesis by more than 40%. C4 plants have evolved to respond to lowered CO2 level. The C4 photosynthetic carbon assimilation cycle depends on a specific Kranz anatomy to transport CO2 from the mesophyll cells to bundle sheath cells via C4 acids. Once inside the bundle sheath cells, CO2 is released from the C4 acids and thus generates a much higher concentration of CO2 to achieve a suppression of photorespiration and maximization of photosynthesis. There are at least three variations of the C4 photosynthetic carbon assimilation cycle in plants, namely the NADP-ME, NAD-ME, or PEPCK type. The major difference between the NADP- and NAD-ME types is the cosubstrate (NADP v.s. NAD) used by the malic enzyme that releases CO2 from malate. The PEPCK type employs a phosphoenolpyruvate carboxykinase to release CO2 from the C4 acid oxaloacetate (OAA). Depicted here is the PEPCK (phosphoenolpyruvate carboxykinase) variant. Note that the pathway spans two cell types, mesophyll and bundle sheath. The initial CO2 fixation occurs in the mesophyll cells in the form of OAA which is subsequently converted to aspartate. Aspartate enters the bundle sheath cells and is converted to back to OAA. Inside the bundle sheathe cells CO2 is released from OAA by PEPCK. Pyruvate reenters the mesophyll cells and replenishes phosphoenolpyruvate. While not all OAAs initially formed in the mesophyll cells following carbon fixation are converted to aspartate. Some are converted to malate. Malate enters the bundle sheath cells and releases CO2 by a malic enzyme, similar to the NAD-ME C4 pathway. The major reason for a NAD-ME portion of C4 pathway in the PEPCK type is to provide NADH in the bundle sheath cells [PMID 20188622]. NADH can be used for the production of ATP that is required to drive the PEPCK reaction.

Reactions in order:
1. pyruvate + L-glutamate <=> L-alanine + 2-oxoglutarate (EC 2.6.1.2; ALANINE-AMINOTRANSFERASE-RXN)
   no enzyme is linked to this step in the database
   follows step 3
2. L-alanine => L-alanine [out] (TRANS-RXN-399)
   no enzyme is linked to this step in the database
3. 2-oxoglutarate + L-alanine <=> L-glutamate + pyruvate (EC 2.6.1.2; RXN-13698)
   no enzyme is linked to this step in the database
   follows step 1
4. pyruvate + phosphate + ATP <=> H+ + phosphoenolpyruvate + AMP + diphosphate (EC 2.7.9.1; PYRUVATEORTHOPHOSPHATE-DIKINASE-RXN)
   enzyme: pyruvate phosphate dikinase, encoded by DCA43254
5. phosphoenolpyruvate => phosphoenolpyruvate [out] (TRANS-RXN-400)
   no enzyme is linked to this step in the database
6. phosphoenolpyruvate + hydrogen carbonate => phosphate + oxaloacetate (EC 4.1.1.31; PEPCARBOX-RXN)
   enzyme: phosphoenolpyruvate carboxylase, encoded by DCA1713, DCA60075, DCA10992, DCA53632, DCA23327, DCA13340
   follows step 4
7. oxaloacetate + L-glutamate <=> L-aspartate + 2-oxoglutarate (EC 2.6.1.1; ASPAMINOTRANS-RXN)
   enzyme: aspartate transaminase, encoded by DCA38044, DCA38513, DCA51452, DCA2646, DCA55885, DCA27648, DCA27649, DCA40623, DCA28290, DCA40874, DCA53248, DCA41059, DCA32517, DCA53928, DCA41902, DCA41905, DCA58024
   follows step 9
8. L-aspartate => L-aspartate [out] (TRANS-RXN-373)
   no enzyme is linked to this step in the database
9. L-aspartate + 2-oxoglutarate <=> L-glutamate + oxaloacetate (EC 2.6.1.1; RXN-13697)
   no enzyme is linked to this step in the database
   follows step 7
10. H+ + NADPH + oxaloacetate <=> (S)-malate + NADP+ (EC 1.1.1.82; MALATE-DEHYDROGENASE-NADP+-RXN)
   enzyme: malate dehydrogenase (NADP), encoded by DCA44900, DCA9135, DCA13726, DCA14671, DCA35002
   follows step 6
11. (S)-malate => (S)-malate [out] (TRANS-RXN-374)
   no enzyme is linked to this step in the database
12. (S)-malate + NADP+ => pyruvate + CO2 + NADPH (EC 1.1.1.40; MALIC-NADP-RXN)
   enzyme: malate dehydrogenase, encoded by DCA36817, DCA19064, DCA44900, DCA31530, DCA52849, DCA9135, DCA13726, DCA42167, DCA14671, DCA42614, DCA42818, DCA34783, DCA35002
   follows step 10
13. oxaloacetate + ATP <=> CO2 + phosphoenolpyruvate + ADP (EC 4.1.1.49; PEPCARBOXYKIN-RXN)
   enzyme: phosphoenolpyruvate carboxykinase (ATP), encoded by DCA44184, DCA30353
   follows step 9, 6
14. CO2 + H2O <=> hydrogen carbonate + H+ (EC 4.2.1.1; RXN0-5224)
   enzyme: carbonic anhydrase, encoded by DCA16976, DCA29291, DCA54490, DCA1898, DCA44105, DCA5141, DCA26858, DCA8712, DCA48092, DCA14391
   follows step 12

Genes (49): DCA43254, DCA1713, DCA60075, DCA10992, DCA53632, DCA23327, DCA13340, DCA38044, DCA38513, DCA51452, DCA2646, DCA55885, DCA27648, DCA27649, DCA40623, DCA28290, DCA40874, DCA53248, DCA41059, DCA32517, DCA53928, DCA41902, DCA41905, DCA58024, DCA44900, DCA9135, DCA13726, DCA14671, DCA35002, DCA36817, DCA19064, DCA31530, DCA52849, DCA42167, DCA42614, DCA42818, DCA34783, DCA44184, DCA30353, DCA16976, DCA29291, DCA54490, DCA1898, DCA44105, DCA5141, DCA26858, DCA8712, DCA48092, DCA14391
